EMBL GEMs Pseudarthrobacter phenanthrenivorans Sphe3: Lipopolysaccharide Biosynthesis / Recycling
Organism: Pseudarthrobacter phenanthrenivorans Sphe3
50 reactions and 12 genes.
The model file names no subsystems; reactions are grouped by the subsystem or pathway that their identifiers have in BiGG, VMH, KEGG or MetaCyc, so a group may be only a fragment of its pathway.

- D-Arabinose 5-phosphate + H2O + Phosphoenolpyruvate -> 3-Deoxy-D-manno-octulosonate 8-phosphate + Phosphate in the cytosol. 3-deoxy -D-manno-octulosonic -acid 8-phosphate synthase (EC 2.5.1.55), no gene assigned.
- H2O + 3-Deoxy-D-manno-octulosonate 8-phosphate -> 3-Deoxy-D-manno-2-octulosonate + Phosphate in the cytosol. 3-deoxy-manno-octulosonate-8-phosphatase (EC 3.1.3.45), encoded by WP_013602067.1.
- Acetyl-CoA + Rhamanosyl-N-acetylglucosamyl-undecaprenyl diphosphate -> O-acetyl-rhamanosyl-N-acetylglucosamyl-undecaprenyl diphosphate + Coenzyme A in the cytosol. Rhamanosyl-N-acetylglucosamyl-undecaprenyl diphosphate O-acetyltransferase (LPS O16 antigen biosynthesis), no gene assigned.
- O-acetyl-rhamanosyl-N-acetylglucosamyl-undecaprenyl diphosphate + UDPglucose -> Glucosyl-O-acetyl-rhamanosyl-N-acetylglucosamyl-undecaprenyl diphosphate + H+ + UDP in the cytosol. Glucosyltransferase I (LPS O16 antigen biosynthesis), no gene assigned.
- Glucosyl-O-acetyl-rhamanosyl-N-acetylglucosamyl-undecaprenyl diphosphate + UDP-D-galacto-1,4-furanose -> Galactofuranosyl-glucosyl-O-acetyl-rhamanosyl-N-acetylglucosamyl-undecaprenyl diphosphate + H+ + UDP in the cytosol. Galactofuranosyltransferase (LPS O16 antigen biosynthesis), no gene assigned.
- Galactofuranosyl-glucosyl-O-acetyl-rhamanosyl-N-acetylglucosamyl-undecaprenyl diphosphate + UDPglucose -> H+ + O16 antigen undecaprenyl diphosphate + UDP in the cytosol. Glucosyltransferase II (LPS O16 antigen biosynthesis), no gene assigned.
- O16 antigen undecaprenyl diphosphate [cytosol] -> O16 antigen undecaprenyl diphosphate [periplasm]. O16 antigen (flippase, cytoplasm to periplasm), no gene assigned.
- 2 O16 antigen undecaprenyl diphosphate -> H+ + (O16 antigen)x2 undecaprenyl diphosphate + Undecaprenyl diphosphate in the periplasm. O16 antigen polymerase (periplasm), no gene assigned.
- (O16 antigen)x2 undecaprenyl diphosphate + O16 antigen undecaprenyl diphosphate -> H+ + (O16 antigen)x3 undecaprenyl diphosphate + Undecaprenyl diphosphate in the periplasm. O16 antigen polymerase (periplasm), no gene assigned.
- (O16 antigen)x3 undecaprenyl diphosphate + O16 antigen undecaprenyl diphosphate -> H+ + (O16 antigen)x4 undecaprenyl diphosphate + Undecaprenyl diphosphate in the periplasm. O16 antigen polymerase (periplasm), no gene assigned.
- Core oligosaccharide lipid A + (O16 antigen)x4 undecaprenyl diphosphate -> H+ + (O16 antigen)x4 core oligosaccharide lipid A + Undecaprenyl diphosphate in the periplasm. O16 anitgen (x4) ligase (periplasm), no gene assigned.
- (O16 antigen)x4 core oligosaccharide lipid A [periplasm] -> (O16 antigen)x4 core oligosaccharide lipid A [extracellular space]. O16 antigen (x4) core oligosaccharide lipid A transport (periplasm to extracellular), no gene assigned.
- Sedoheptulose 7-phosphate -> D-Glycero-D-manno-heptose 7-phosphate in the cytosol. Sedoheptulose 7-phosphate isomerase (EC 5.3.1.28), encoded by WP_013599621.1.
- ATP + D-Glycero-D-manno-heptose 7-phosphate -> ADP + D-Glycero-D-manno-heptose 1,7-bisphosphate + H+ in the cytosol. D-glycero-D-manno-heptose 7-phosphate kinase, encoded by WP_013599622.1 or WP_013599625.1.
- D-Glycero-D-manno-heptose 1,7-bisphosphate + H2O -> D-Glycero-D-manno-heptose 1-phosphate + Phosphate in the cytosol. D-glycero-D-manno-heptose 1,7-bisphosphate phosphatase, encoded by WP_013599617.1.
- ATP + D-Glycero-D-manno-heptose 1-phosphate + H+ -> ADP-D-glycero-D-manno-heptose + Diphosphate in the cytosol. D-glycero-D-manno-hepose 1-phosphate adenyltransferase (EC 2.7.7.70), encoded by WP_013599622.1 or WP_013599625.1.
- ADP-D-glycero-D-manno-heptose -> ADP-L-glycero-D-manno-heptose in the cytosol. ADP-D-glycero-D-manno-heptose epimerase (EC 5.1.3.20), no gene assigned.
- ADP-L-glycero-D-manno-heptose + KDO(2)-lipid (A) -> ADP + H+ + Heptosyl-kdo2-lipidA in the cytosol. Heptosyltransferase I (LPS core synthesis) (EC 2.4), no gene assigned.
- ADP-L-glycero-D-manno-heptose + Heptosyl-kdo2-lipidA -> ADP + H+ + Heptosyl-heptosyl-kdo2-lipidA in the cytosol. Heptosyltransferase II (LPS core synthesis) (EC 2), encoded by WP_013599618.1 or WP_049786124.1.
- Heptosyl-heptosyl-kdo2-lipidA + UDPglucose -> H+ + UDP + Glucosyl-heptosyl-heptosyl-kdo2-lipidA in the cytosol. Glucosyltransferase (LPS core synthesis) (glucosyl-(1->4Hep1)-heptosyl-(1->3)-heptosyl-(1->5)-kdo2-lipidA), no gene assigned.
- ADP-L-glycero-D-manno-heptose + Glucosyl-heptosyl-heptosyl-kdo2-lipidA -> ADP + H+ + Heptosyl-glucosyl-heptosyl-heptosyl-kdo2-lipidA in the cytosol. Heptosyltransferase (LPS core synthesis) (heptosyl-(1->3Hep2)-glucosyl-(1->4Hep1)-heptosyl-(1->3)-heptosyl-(1->5)-kdo2-lipidA), no gene assigned.
- ATP [cytosol] + H2O [cytosol] + Heptosyl-glucosyl-heptosyl-heptosyl-kdo2-lipidA [cytosol] -> ADP [cytosol] + H+ [cytosol] + Phosphate [cytosol] + Heptosyl-glucosyl-heptosyl-heptosyl-kdo2-lipidA [periplasm]. Geobacter metallireucens modelified lipid A transport via ABC system (periplasm), encoded by WP_013600022.1.
- Undecaprenyl phosphate-4-amino-4-deoxy-L-arabinose + Heptosyl-glucosyl-heptosyl-heptosyl-kdo2-lipidA -> Undecaprenyl phosphate + 4-Amino-4-deoxy-L-arabinose modified core oligosaccharide lipid A (G. metallireducens, variant 1) in the periplasm. 4-amino-4-deoxy-L-arabinotransferase (LPS lipid A modification, periplasmic face of membrane)), no gene assigned.
- ATP [cytosol] + H2O [cytosol] + 4-Amino-4-deoxy-L-arabinose modified core oligosaccharide lipid A (G. metallireducens, variant 1) [periplasm] -> ADP [cytosol] + H+ [cytosol] + Phosphate [cytosol] + 4-Amino-4-deoxy-L-arabinose modified core oligosaccharide lipid A (G. metallireducens, variant 1) [extracellular space]. G. metallireducens core lipid A transport via ABC system (periplasm to extracellular), no gene assigned.
- Undecaprenyl phosphate [periplasm] -> Undecaprenyl phosphate [cytosol]. Undecaprenyl phosphate transport (cytoplasm to periplasm), no gene assigned.
- ATP + Heptosyl-heptosyl-kdo2-lipidA -> ADP + H+ + Phospho-heptosyl-heptosyl-kdo2-lipidA in the cytosol. LPS heptose kinase I (LPS core synthesis), no gene assigned.
- ADP-L-glycero-D-manno-heptose + Phospho-heptosyl-heptosyl-kdo2-lipidA -> ADP + H+ + Heptosyl-phospho-heptosyl-heptosyl-kdo2-lipidA in the cytosol. Heptosyltransferase III (LPS core synthesis), encoded by WP_013600961.1 or WP_049786124.1.
- ATP + Heptosyl-phospho-heptosyl-heptosyl-kdo2-lipidA -> ADP + H+ + Phospho-heptosyl-phospho-heptosyl-heptosyl-kdo2-lipidA in the cytosol. LPS heptose kinase II (LPS core synthesis), no gene assigned.
- CMP-3-deoxy-D-manno-octulosonate + Phospho-heptosyl-phospho-heptosyl-heptosyl-kdo2-lipidA -> CMP + H+ + Kdo-phospho-heptosyl-phospho-heptosyl-heptosyl-kdo2-lipidA in the cytosol. 3-deoxy-D-manno-octulosonic acid transferase III (LPS core biosynthesis), no gene assigned.
- DTDP-L-rhamnose + Kdo-phospho-heptosyl-phospho-heptosyl-heptosyl-kdo2-lipidA -> DTDP + H+ + Inner core oligosaccharide lipid A (E coli) in the cytosol. Rhamnosyltransferase I (LPS core biosynthesis), no gene assigned.
- Inner core oligosaccharide lipid A (E coli) + UDPglucose -> Glucosyl-inner core oligosaccharide lipid A + H+ + UDP in the cytosol. Glucosyltransferase I (LPS core synthesis), no gene assigned.
- Glucosyl-inner core oligosaccharide lipid A + UDPglucose -> Galactosyl-glucosyl-inner core oligosaccharide lipid A + H+ + UDP in the cytosol. Galactosyltransferase I (LPS core synthesis), no gene assigned.
- Galactosyl-glucosyl-inner core oligosaccharide lipid A + UDPglucose -> Glucosyl-galactosyl-glucosyl-inner core oligosaccharide lipid A + H+ + UDP in the cytosol. Glucosyltransferase II (LPS core synthesis), no gene assigned.
- Glucosyl-galactosyl-glucosyl-inner core oligosaccharide lipid A + UDPglucose -> Glucosyl-glucosyl-galactosyl-glucosyl-inner core oligosaccharide lipid A + H+ + UDP in the cytosol. Glucosyltransferase III (LPS core synthesis), encoded by WP_013600194.1.
- ADP-L-glycero-D-manno-heptose + Glucosyl-glucosyl-galactosyl-glucosyl-inner core oligosaccharide lipid A -> ADP + Core oligosaccharide lipid A + H+ in the cytosol. Heptosyltransferase IV (LPS core synthesis) (EC 2.4.1.56), no gene assigned.
- ATP [cytosol] + Core oligosaccharide lipid A [cytosol] + H2O [cytosol] -> ADP [cytosol] + H+ [cytosol] + Phosphate [cytosol] + Core oligosaccharide lipid A [periplasm]. Core oligosaccharide lipid A transport via ABC system (periplasm), encoded by WP_013599979.1.
- Core oligosaccharide lipid A [periplasm] -> Core oligosaccharide lipid A [extracellular space]. Core oligosaccharide lipid A transport via vector (periplasm to extracellular), no gene assigned.
- (R)-3-Hydroxytetradecanoyl-[acyl-carrier protein] + UDP-N-acetyl-D-glucosamine <-> Acyl carrier protein + UDP-3-O-(3-hydroxytetradecanoyl)-N-acetylglucosamine in the cytosol. UDP-N-acetylglucosamine acyltransferase (EC 2.3.1.129), no gene assigned.
- H2O + UDP-3-O-(3-hydroxytetradecanoyl)-N-acetylglucosamine -> Acetate + UDP-3-O-(3-hydroxytetradecanoyl)-D-glucosamine in the cytosol. UDP-3-O-acetylglucosamine deacetylase (EC 3.5.1.108), no gene assigned.
- (R)-3-Hydroxytetradecanoyl-[acyl-carrier protein] + UDP-3-O-(3-hydroxytetradecanoyl)-D-glucosamine -> Acyl carrier protein + H+ + UDP-2,3-bis(3-hydroxytetradecanoyl)glucosamine in the cytosol. UDP-3-O-(3-hydroxymyristoyl)glucosamine acyltransferase (EC 2.3.1.191), no gene assigned.
- 2,3-Bis(3-hydroxytetradecanoyl)-beta-D-glucosaminyl 1-phosphate + UDP-2,3-bis(3-hydroxytetradecanoyl)glucosamine -> H+ + Lipid A Disaccharide + UDP in the cytosol. Lipid A disaccaride synthase (EC 2.4.1.182), no gene assigned.
- ATP + Lipid A Disaccharide -> ADP + H+ + 2,3,2'3'-Tetrakis(beta-hydroxymyristoyl)-D-glucosaminyl-1,6-beta-D-glucosamine 1,4'-bisphosphate in the cytosol. Tetraacyldisaccharide 4'kinase (EC 2.7.1.130), no gene assigned.
- CMP-3-deoxy-D-manno-octulosonate + 2,3,2'3'-Tetrakis(beta-hydroxymyristoyl)-D-glucosaminyl-1,6-beta-D-glucosamine 1,4'-bisphosphate -> CMP + H+ + KDO-lipid IV(A) in the cytosol. 3-deoxy-D-manno-octulosonic acid transferase (EC 2.4.99.12), no gene assigned.
- CMP-3-deoxy-D-manno-octulosonate + KDO-lipid IV(A) -> CMP + H+ + KDO(2)-lipid IV(A) in the cytosol. 3-deoxy-D-manno-octulosonic acid transferase (EC 2.4.99.13), no gene assigned.
- Dodecanoyl-ACP (n-C12:0ACP) + KDO(2)-lipid IV(A) -> Acyl carrier protein + KDO(2)-lipid IV(A) with laurate in the cytosol. Endotoxin Synthesis (lauroyl transferase) (EC 2.3.1.241), no gene assigned.
- KDO(2)-lipid IV(A) with laurate + Myristoyl-ACP (n-C14:0ACP) -> Acyl carrier protein + KDO(2)-lipid (A) in the cytosol. Endotoxin Synthesis (myristoyl transferase) (EC 2.3.1.243), no gene assigned.
- H2O + UDP-2,3-bis(3-hydroxytetradecanoyl)glucosamine -> 2 H+ + 2,3-Bis(3-hydroxytetradecanoyl)-beta-D-glucosaminyl 1-phosphate + UMP in the cytosol. UDP-sugar hydrolase (EC 3.6.1.54), no gene assigned.
- Nicotinamide adenine dinucleotide + UDP-D-glucuronate -> CO2 + Nicotinamide adenine dinucleotide - reduced + UDP-4-keto-pyranose in the cytosol. UDP-glucuronate C-4'' decarboxylase (EC 1.1.1.305), no gene assigned.
- L-Glutamate + UDP-4-keto-pyranose <-> 2-Oxoglutarate + Uridine 5''-diphospho-{beta}-4-deoxy-4-amino-L-arabinose in the cytosol. UDP-4''-ketopentose:UDP-4-amino-4-deoxy-L-arabinose aminotransferase (EC 2.6.1.87), encoded by WP_013602906.1.
- Undecaprenyl phosphate-4-amino-4-deoxy-L-arabinose [cytosol] -> Undecaprenyl phosphate-4-amino-4-deoxy-L-arabinose [periplasm]. Transport (cytoplasm to periplasm), no gene assigned.

Genes: WP_013599979.1, WP_013600194.1, WP_013600022.1, WP_013599622.1, WP_013599625.1, WP_013599617.1, WP_013599618.1, WP_049786124.1, WP_013600961.1, WP_013602067.1, WP_013599621.1, WP_013602906.1